Secondary metabolism > phenolics > flavonoid biosynthesis
Carpinus fangiana, MapMan bin assignment (PLAZA 5.0)

Identifier: 9.2.2
Parent bin: Secondary metabolism > phenolics
Child terms with annotated genes: Secondary metabolism > phenolics > flavonoid biosynthesis > polyketide/acetate pathway (12); Secondary metabolism > phenolics > flavonoid biosynthesis > anthocyanidins (4); Secondary metabolism > phenolics > flavonoid biosynthesis > chalcones (6); Secondary metabolism > phenolics > flavonoid biosynthesis > flavanones (1); Secondary metabolism > phenolics > flavonoid biosynthesis > flavones (2); Secondary metabolism > phenolics > flavonoid biosynthesis > dihydroflavonols (3); Secondary metabolism > phenolics > flavonoid biosynthesis > flavonols (2); Secondary metabolism > phenolics > flavonoid biosynthesis > flavonol glycosides (6); Secondary metabolism > phenolics > flavonoid biosynthesis > aurones (3); Secondary metabolism > phenolics > flavonoid biosynthesis > isoflavonoids (2)

Secondary metabolism > phenolics > flavonoid biosynthesis > polyketide/acetate pathway (12):
Cfa002547, Cfa006216, Cfa014901, Cfa015924, Cfa017927, Cfa021032, Cfa022573, Cfa022865, Cfa023074, Cfa026673, Cfa026948, Cfa026997

Secondary metabolism > phenolics > flavonoid biosynthesis > anthocyanidins (4):
Cfa012068, Cfa013855, Cfa016403, Cfa018631

Secondary metabolism > phenolics > flavonoid biosynthesis > chalcones (6):
Cfa007149, Cfa007150, Cfa009181, Cfa009182, Cfa014895, Cfa014899

Secondary metabolism > phenolics > flavonoid biosynthesis > flavanones (1):
Cfa001554

Secondary metabolism > phenolics > flavonoid biosynthesis > flavones (2):
- Cfa011432
- Cfa016153

Secondary metabolism > phenolics > flavonoid biosynthesis > dihydroflavonols (3):
- Cfa006973
- Cfa009887
- Cfa019316

Secondary metabolism > phenolics > flavonoid biosynthesis > flavonols (2):
Cfa002230 Cfa015982

Secondary metabolism > phenolics > flavonoid biosynthesis > flavonol glycosides (6):
Cfa004832 Cfa004834 Cfa004835 Cfa008838 Cfa010766 Cfa013524

Secondary metabolism > phenolics > flavonoid biosynthesis > aurones (3):
- Cfa000376
- Cfa000403
- Cfa000402

Secondary metabolism > phenolics > flavonoid biosynthesis > isoflavonoids (2):
- Cfa011432
- Cfa015614
